Threonine and Lysine Metabolism in cyanobacterium PCC 7702
Subsystem of EMBL GEMs cyanobacterium PCC 7702, a genome-scale metabolic model of cyanobacterium PCC 7702. It holds 11 reactions and 12 genes.
The model file names no subsystems; reactions are grouped by the subsystem or pathway that their identifiers have in BiGG, VMH, KEGG or MetaCyc, so a group may be only a fragment of its pathway.

1. Aspartate kinase, EC 2.7.2.4
   L-Aspartate + ATP <=> 4-Phospho-L-aspartate + ADP  (cytosol)
   Genes: WP_017321694.1

2. Dihydrodipicolinate synthase
   L-Aspartate 4-semialdehyde + Pyruvate => 2,3-Dihydrodipicolinate + H+ + 2 H2O  (cytosol)
   Genes: WP_017321475.1

3. Dihydrodipicolinate reductase (NADPH), EC 1.3.1.26
   2,3-Dihydrodipicolinate + H+ + NADPH => NADP+ + 2,3,4,5-Tetrahydrodipicolinate  (cytosol)
   Genes: WP_017322982.1

4. Tetrahydrodipicolinate succinylase, EC 2.3.1.117
   H2O + Succinyl-CoA + 2,3,4,5-Tetrahydrodipicolinate => CoA + N-Succinyl-2-L-amino-6-oxoheptanedioate  (cytosol)

5. Succinyldiaminopimelate transaminase, EC 2.6.1.17
   2-Oxoglutarate + N-Succinyl-LL-2,6-diaminoheptanedioate <=> L-Glutamate + N-Succinyl-2-L-amino-6-oxoheptanedioate  (cytosol)
   Genes: WP_017319645.1 or WP_017321634.1 or WP_017323183.1

6. Homoserine kinase, EC 2.7.1.39
   ATP + L-Homoserine => ADP + H+ + O-Phospho-L-homoserine  (cytosol)
   Genes: WP_017321547.1

7. Threonine synthase, EC 4.2.3.1
   H2O + O-Phospho-L-homoserine => Phosphate + L-Threonine  (cytosol)
   Genes: WP_017319987.1 or WP_017322705.1

8. Succinyl-diaminopimelate desuccinylase, EC 3.5.1.18
   H2O + N-Succinyl-LL-2,6-diaminoheptanedioate => LL-2,6-Diaminoheptanedioate + Succinate  (cytosol)

9. Diaminopimelate epimerase, EC 5.1.1.7
   LL-2,6-Diaminoheptanedioate <=> Meso-2,6-Diaminoheptanedioate  (cytosol)
   Genes: WP_017320269.1

10. Diaminopimelate decarboxylase, EC 4.1.1.20
   Meso-2,6-Diaminoheptanedioate + H+ => CO2 + L-Lysine  (cytosol)
   Genes: WP_017320175.1

11. Lysine decarboxylase, EC 4.1.1.18
   H+ + L-Lysine => 1,5-Diaminopentane + CO2  (cytosol)
   Genes: WP_051029908.1

Genes: WP_017321694.1, WP_017320175.1, WP_017320269.1, WP_017322982.1, WP_017321475.1, WP_017321547.1, WP_051029908.1, WP_017319645.1, WP_017321634.1, WP_017323183.1, WP_017319987.1, WP_017322705.1